A KEGG organism pathway
Organism: Ochotona curzoniae (black-lipped pika) (Eukaryotes > Animals > Mammals > Lagomorpha)
Projected from a reference pathway through KEGG orthologs, so not all of it need apply to this organism.

## Interactions and regulation (reference wiring, genes placed by orthology)
- EGF activates EGFR.
- EGFR activates PLCG1/PLCG2, 121166574 [STAT5A] group (121166574 [STAT5A], 121170049 [STAT5A], 121166571 [STAT5B], 121170330 [STAT5B]), CRK/CRKL and SHC1 group (SHC1, SHC2, SHC3, SHC4) by phosphorylation.
- EGFR activates SRC and GRB2.
- PLCG1/PLCG2 is linked to CAMK2B group (CAMK2B, CAMK2D, CAMK2G, CAMK2A) via D-myo-Inositol 1,4,5-trisphosphate.
- PLCG1/PLCG2 is linked to PRKCA/PRKCB/PRKCG via Diacylglycerol.
- CRK/CRKL activates ABL1/ABL2.
- SHC1 group activates GRB2.
- GRB2 activates SOS2/SOS1.
- SOS2/SOS1 activates HRAS/KRAS/NRAS.
- HRAS/KRAS/NRAS activates BRAF group (BRAF, RAF1, ARAF, 121166730 [ARAF]).
- BRAF group activates MAP2K1/MAP2K2 by phosphorylation.
- MAP2K1/MAP2K2 activates MAPK3/MAPK1 by phosphorylation.
- MAPK3/MAPK1 activates MYC by phosphorylation.
- GRB2 activates GAB1.
- GAB1 activates PIK3CD group (PIK3CD, PIK3CA, PIK3CB, PIK3R1, PIK3R2, 121154758 [PIK3R1_2_3]).
- PIK3CD group is linked to AKT3/AKT1/AKT2 via Phosphatidylinositol-3,4,5-trisphosphate.
- AKT3/AKT1/AKT2 activates MTOR by phosphorylation.
- AKT3/AKT1/AKT2 inhibits BAD, GSK3B, CDKN1B/121166853 [CDKN1B] and CDKN1A by phosphorylation.
- MTOR activates RPS6KB2/RPS6KB1 by phosphorylation.
- MTOR inhibits EIF4EBP1 by phosphorylation.
- EGFR activates PLCG1/PLCG2, CBL/CBLB, 121166574 [STAT5A] group and CRK/CRKL by phosphorylation.
- EGFR activates SRC and GRB2.
- EGFR acts indirectly on NCK1.
- NCK1 activates PAK1 group (PAK1, PAK2, PAK3, PAK5, 121148735 [PAK6]).
- PAK1 group acts indirectly on MAP2K4/MAP2K7.
- MAP2K4/MAP2K7 activates MAPK9/MAPK10/MAPK8 by phosphorylation.
- MAPK9/MAPK10/MAPK8 activates JUN by phosphorylation.
- TGFA activates EGFR.
- AREG activates EGFR.
- HBEGF activates EGFR and ERBB4/121168093 [ERBB4].
- ERBB4/121168093 [ERBB4] activates SHC1 group by phosphorylation.
- ERBB4/121168093 [ERBB4] activates GRB2 and PIK3CD group.
- ERBB4/121168093 [ERBB4] activates 121166574 [STAT5A] group by phosphorylation.
- EREG activates EGFR and ERBB4/121168093 [ERBB4].
- ERBB2 activates SHC1 group by phosphorylation.
- ERBB2 activates GRB2.
- NRG2 activates ERBB3 and ERBB4/121168093 [ERBB4].
- ERBB3 activates PIK3CD group.
- The complex of ERBB3 + ERBB2 activates SHC1 group by phosphorylation.
- The complex of ERBB3 + ERBB2 activates GRB2.
- NRG3 activates ERBB4/121168093 [ERBB4].
- The complex of ERBB4/121168093 [ERBB4] + ERBB2 activates SHC1 group by phosphorylation.
- The complex of ERBB4/121168093 [ERBB4] + ERBB2 activates GRB2 and PIK3CD group.

## Genes
- PIK3CD (121161475): phosphatidylinositol 4,5-bisphosphate 3-kinase catalytic subunit delta isoform isoform X1 [K00922; EC 2.7.1.153]
- PIK3CA (121171187): phosphatidylinositol 4,5-bisphosphate 3-kinase catalytic subunit alpha isoform isoform X1 [K00922; EC 2.7.1.153]
- PIK3CB (121172364): phosphatidylinositol 4,5-bisphosphate 3-kinase catalytic subunit beta isoform [K00922; EC 2.7.1.153]
- PLCG1 (121157332): (RefSeq) 1-phosphatidylinositol 4,5-bisphosphate phosphodiesterase gamma-1 isoform X1 [K01116; EC 3.1.4.11]
- BAD (121150199): Bcl-2-antagonist of cell death [K02158]
- 121154758: phosphatidylinositol 3-kinase regulatory subunit gamma isoform X1 [K02649]
- PIK3R1 (121155633): phosphatidylinositol 3-kinase regulatory subunit alpha isoform X1 [K02649]
- PIK3R2 (121163290): phosphatidylinositol 3-kinase regulatory subunit beta [K02649]
- PRKCA (121162506): (RefSeq) protein kinase C alpha type isoform X1 [K02677; EC 2.7.11.13]
- HRAS (121150013): GTPase HRas isoform X1 [K02833]
- GSK3B (121171149): glycogen synthase kinase 3 beta [K03083; EC 2.7.11.26]
- SOS2 (121149186): son of sevenless homolog 2 isoform X1 [K03099]
- SOS1 (121164831): son of sevenless homolog 1 isoform X1 [K03099]
- EGF (121147500): pro-epidermal growth factor [K04357]
- EGFR (121145630): epidermal growth factor receptor isoform X1 [K04361; EC 2.7.10.1]
- GRB2 (121162574): growth factor receptor-bound protein 2 [K04364]
- BRAF (121170922): B-Raf proto-oncogene serine/threonine-protein kinase [K04365; EC 2.7.11.1]
- RAF1 (121166118): RAF proto-oncogene serine/threonine-protein kinase isoform X1 [K04366; EC 2.7.11.1]
- MAP2K1 (121149359): mitogen-activated protein kinase kinase 1 [K04368; EC 2.7.12.2]
- MAP2K2 (121163235): mitogen-activated protein kinase kinase 2 [K04369; EC 2.7.12.2]
- MAPK3 (121151568): (RefSeq) mitogen-activated protein kinase 3 [K04371; EC 2.7.11.24]
- MAPK1 (121171962): (RefSeq) mitogen-activated protein kinase 1 isoform X1 [K04371; EC 2.7.11.24]
- MYC (121155864): myc proto-oncogene protein isoform X1 [K04377]
- PAK1 (121145522): (RefSeq) serine/threonine-protein kinase PAK 1 [K04409; EC 2.7.11.1]
- PAK2 (121171344): p21-activated kinase 2 [K04410; EC 2.7.11.1]
- MAP2K4 (121170465): mitogen-activated protein kinase kinase 4 [K04430; EC 2.7.12.2]
- MAP2K7 (121163121): mitogen-activated protein kinase kinase 7 [K04431; EC 2.7.12.2]
- CRK (121170504): C-crk adapter molecule crk [K04438]
- CRKL (121171777): C-crk adapter molecule crk [K04438]
- MAPK9 (121145550): mitogen-activated protein kinase 8/9/10 (c-Jun N-terminal kinase) [K04440; EC 2.7.11.24]
- MAPK10 (121147366): mitogen-activated protein kinase 8/9/10 (c-Jun N-terminal kinase) [K04440; EC 2.7.11.24]
- MAPK8 (121149874): mitogen-activated protein kinase 8/9/10 (c-Jun N-terminal kinase) [K04440; EC 2.7.11.24]
- JUN (121155248): transcription factor AP-1 [K04448]
- AKT3 (121148020): RAC-gamma serine/threonine-protein kinase [K04456; EC 2.7.11.1]
- AKT1 (121152823): RAC-alpha serine/threonine-protein kinase isoform X1 [K04456; EC 2.7.11.1]
- AKT2 (121153647): RAC-beta serine/threonine-protein kinase isoform X1 [K04456; EC 2.7.11.1]
- CAMK2B (121145899): calcium/calmodulin-dependent protein kinase (CaM kinase) II [K04515; EC 2.7.11.17]
- CAMK2D (121147449): calcium/calmodulin-dependent protein kinase (CaM kinase) II [K04515; EC 2.7.11.17]
- CAMK2G (121153418): calcium/calmodulin-dependent protein kinase (CaM kinase) II [K04515; EC 2.7.11.17]
- CAMK2A (121154125): calcium/calmodulin-dependent protein kinase (CaM kinase) II [K04515; EC 2.7.11.17]
- RPS6KB2 (121150172): ribosomal protein S6 kinase beta [K04688; EC 2.7.11.1]
- RPS6KB1 (121170362): ribosomal protein S6 kinase beta [K04688; EC 2.7.11.1]
- CBL (121154184): (RefSeq) E3 ubiquitin-protein ligase CBL isoform X1 [K04707; EC 2.3.2.27]
- ERBB2 (121170096): (RefSeq) receptor tyrosine-protein kinase erbB-2 isoform X1 [K05083; EC 2.7.10.1]
- ERBB3 (121158875): receptor tyrosine-protein kinase erbB-3 [K05084; EC 2.7.10.1]
- ERBB4 (121159379): receptor tyrosine-protein kinase erbB-4 [K05085; EC 2.7.10.1]
- 121168093: receptor tyrosine-protein kinase erbB-4 [K05085; EC 2.7.10.1]
- NRG2 (121153168): neuregulin 2 [K05456]
- NRG3 (121149829): neuregulin 3 [K05457]
- SRC (121157350): (RefSeq) proto-oncogene tyrosine-protein kinase Src isoform X1 [K05704; EC 2.7.10.2]
- PAK3 (121169036): p21-activated kinase 3 [K05733; EC 2.7.11.1]
- 121148735: p21-activated kinase 6 [K05735; EC 2.7.11.1]
- PAK5 (121157172): p21-activated kinase 5 [K05736; EC 2.7.11.1]
- PLCG2 (121157882): (RefSeq) 1-phosphatidylinositol 4,5-bisphosphate phosphodiesterase gamma-2 isoform X1 [K05859; EC 3.1.4.11]
- SHC1 (121168405): SHC-transforming protein 1 [K06279]
- ABL1 (121172407): abelson tyrosine-protein kinase 1 [K06619; EC 2.7.10.2]
- CDKN1B (121147292): cyclin-dependent kinase inhibitor 1B [K06624]
- 121166853: cyclin-dependent kinase inhibitor 1B [K06624]
- CDKN1A (121158527): cyclin-dependent kinase inhibitor 1 [K06625]
- MTOR (121161492): serine/threonine-protein kinase mTOR [K07203; EC 2.7.11.1]
- EIF4EBP1 (121149544): (RefSeq) eukaryotic translation initiation factor 4E-binding protein 1 [K07205]
- NCK1 (121172482): NCK adaptor protein 1 [K07365]
- KRAS (121161136): (RefSeq) GTPase KRas isoform X1 [K07827]
- NRAS (121168598): (RefSeq) GTPase NRas [K07828]
- HBEGF (121152750): heparin-binding EGF-like growth factor [K08523]
- TGFA (121164886): transforming growth factor, alpha [K08774]
- 121166730: A-Raf proto-oncogene serine/threonine-protein kinase [K08845; EC 2.7.11.1]
- ARAF (121168862): A-Raf proto-oncogene serine/threonine-protein kinase [K08845; EC 2.7.11.1]
- ABL2 (121159315): abelson tyrosine-protein kinase 2 [K08887; EC 2.7.10.2]
- GAB1 (121147579): GRB2-associated-binding protein 1 [K09593]
- AREG (121147484): amphiregulin [K09782]
- EREG (121147466): epiregulin [K09784]
- 121166574: signal transducer and activator of transcription 5A [K11223]
- 121170049: signal transducer and activator of transcription 5A [K11223]
- 121166571: signal transducer and activator of transcription 5B [K11224]
- 121170330: signal transducer and activator of transcription 5B [K11224]
- SHC2 (121163051): SHC-transforming protein 2 [K17447]
- SHC3 (121144985): SHC-transforming protein 3 [K17448]
- SHC4 (121148955): SHC-transforming protein 4 [K17449]
- PRKCB (121151603): classical protein kinase C beta type [K19662; EC 2.7.11.13]
- PRKCG (121154931): classical protein kinase C gamma type [K19663; EC 2.7.11.13]
- CBLB (121156707): (RefSeq) E3 ubiquitin-protein ligase CBL-B isoform X1 [K22517; EC 2.3.2.27]

Name of this pathway: ErbB signaling pathway - Ochotona curzoniae (black-lipped pika)
KEGG pathway ocz04012
Class: Environmental Information Processing > Signal transduction
